Organism: Solanum lycopersicum
Source: MapMan bin assignment (PLAZA 5.0)

Genes assigned to this bin (3):
- FBA8 (fructose-bisphosphate aldolase)
- FBA6 (fructose-bisphosphate aldolase)
- FBA7 (fructose-1,6-bisphosphate aldolase)

MapMan bin: Cellular respiration > glycolysis > cytosolic glycolysis > fructose-bisphosphate aldolase (FBA)
Identifier: 2.1.1.2
Parent bin: Cellular respiration > glycolysis > cytosolic glycolysis
